A KEGG organism pathway
Organism: Colletotrichum higginsianum (Eukaryotes > Fungi > Ascomycetes > Sordariomycetes)
Derived from the reference map by orthology, which does not show that the pathway is active here.
Only part of this genome's gene assignments is listed here.

## Genes
* CH63R_08706: HhH-GPD superfamily base excision DNA repair protein [K01247; EC 3.2.2.21]
* CH63R_01400: DNA polymerase [K02324; EC 2.7.7.7]
* CH63R_08954: DNA polymerase alpha/epsilon subunit B [K02325; EC 2.7.7.7]
* CH63R_04436: DNA polymerase [K02327; EC 2.7.7.7]
* CH63R_04028: DNA polymerase alpha/epsilon subunit B [K02328]
* CH63R_02408: DNA polymerase family A [K02332; EC 2.7.7.7]
* CH63R_04947: DNA polymerase subunit Cdc27 [K03504]
* CH63R_12603: A/G-specific adenine glycosylase [K03575; EC 3.2.2.31]
* CH63R_05749: Uracil-DNA glycosylase [K03648; EC 3.2.2.27]
* CH63R_00446: N-glycosylase dna lyase [K03660; EC 3.2.2.-, 4.2.99.18]
* CH63R_12597: Polynucleotide kinase 3 phosphatase [K08073; EC 3.1.3.32, 2.7.1.78]
* CH63R_08217: Formamidopyrimidine-DNA glycosylase [K10563; EC 3.2.2.23, 4.2.99.18]
* CH63R_02683: DNA ligase [K10747; EC 6.5.1.1, 6.5.1.6, 6.5.1.7]
* CH63R_11005: Replication factor C [K10756]
* CH63R_00855: Apurinic endonuclease [K10771; EC 3.1.11.2]
* CH63R_08723: Endonuclease III-like protein [K10773; EC 3.2.2.-, 4.2.99.18]
* CH63R_03650: Poly [ADP-ribose] polymerase [K10798; EC 2.4.2.-]
* CH63R_04441: HIT domain-containing protein [K10863; EC 3.6.1.70, 3.6.1.71, 3.6.1.72]
* CH63R_05823: Mismatch-specific thymine-DNA glycosylate [K20813; EC 3.2.2.29]

The pathway described above: Base excision repair - Colletotrichum higginsianum
KEGG pathway chig03410
Class: Genetic Information Processing > Replication and repair

Base excision repair (BER) is the predominant DNA damage repair pathway for the processing of small base lesions, derived from oxidation and alkylation damages. BER is normally defined as DNA repair initiated by lesion-specific DNA glycosylases and completed by either of the two sub-pathways: short-patch BER where only one nucleotide is replaced and long-patch BER where 2-13 nucleotides are replaced. Each sub-pathway of BER relies on the formation of protein complexes that assemble at the site of the DNA lesion and facilitate repair in a coordinated fashion. This process of complex formation appears to provide an increase in specificity and efficiency to the BER pathway, thereby facilitating the maintenance of genome integrity by preventing the accumulation of highly toxic repair intermediates.
